Gluconeogenesis in Mucilaginibacter conchicola

Class: Carbohydrate biosynthesis. Proteins placed by automatic annotation (unreviewed entries).

Member: pyruvate, water dikinase (EC 2.7.9.2). Genes: D0C36_23965 (A0A372NNJ5)
  pyruvate + ATP + H2O = phosphoenolpyruvate + AMP + phosphate + 2 H(+) [RHEA:11364]
Member: glucose-6-phosphate isomerase (EC 5.3.1.9). Genes: pgi (D0C36_09150, A0A372NZV9)
  alpha-D-glucose 6-phosphate = beta-D-fructose 6-phosphate [RHEA:11816]
Member: triose-phosphate isomerase (EC 5.3.1.1). Genes: tpiA (D0C36_17835, A0A372NPE9)
  D-glyceraldehyde 3-phosphate = dihydroxyacetone phosphate [RHEA:18585]
Member: phosphoenolpyruvate carboxykinase (ATP) (EC 4.1.1.49). Genes: pckA (D0C36_22735, A0A372NM79), pckA (D0C36_19485, A0A372NQA9), pckA (D0C36_12520, A0A372NSP0)
  oxaloacetate + ATP = phosphoenolpyruvate + ADP + CO2 [RHEA:18617]
